Coenzyme A biosynthesis in Dysgonomonas gadei ATCC BAA-286

Class: Cofactor biosynthesis. Proteins placed by automatic annotation (unreviewed entries).

Sub-pathway: CoA from (R)-pantothenate
Step 1 of 5: pantothenate kinase (EC 2.7.1.33). Genes: coaA (HMPREF9455_03893, F5J3H6)
  (R)-pantothenate + ATP = (R)-4'-phosphopantothenate + ADP + H(+) [RHEA:16373]
Step 3 of 5: phosphopantothenoylcysteine decarboxylase (EC 4.1.1.36); phosphopantothenate--cysteine ligase (CTP) (EC 6.3.2.5). Genes: coaBC (HMPREF9455_02779, F5J0B2)
  N-[(R)-4-phosphopantothenoyl]-L-cysteine + H(+) = (R)-4'-phosphopantetheine + CO2 [RHEA:16793]
  (R)-4'-phosphopantothenate + L-cysteine + CTP = N-[(R)-4-phosphopantothenoyl]-L-cysteine + CMP + diphosphate + H(+) [RHEA:19397]
Step 4 of 5: pantetheine-phosphate adenylyltransferase (EC 2.7.7.3). Genes: coaD (HMPREF9455_01238, F5IUT8)
  (R)-4'-phosphopantetheine + ATP + H(+) = 3'-dephospho-CoA + diphosphate [RHEA:19801]
Step 5 of 5: dephospho-CoA kinase (EC 2.7.1.24). Genes: coaE (HMPREF9455_02021, F5IY54)
  3'-dephospho-CoA + ATP = ADP + CoA + H(+) [RHEA:18245]
